Iron-sulfur cluster biosynthesis in Caballeronia terrestris

Class: Cofactor biosynthesis. Proteins placed by automatic annotation (unreviewed entries).

Member: cysteine desulfurase (EC 2.8.1.7). Genes: iscS (AWB67_03180, A0A158J0U5)
  (sulfur carrier)-H + L-cysteine = (sulfur carrier)-SH + L-alanine [RHEA:43892]
